beta-Alanine metabolism - Mammaliicoccus fleurettii
KEGG pathway sff00410
Organism: Mammaliicoccus fleurettii (Prokaryotes > Bacteria > Bacilli > Mammaliicoccus)
Projected from a reference pathway through KEGG orthologs, so not all of it need apply to this organism.
Class: Metabolism > Metabolism of other amino acids

Reactions:
  beta-Alanine => Pantothenate. ATP + (R)-Pantoate + beta-Alanine <=> AMP + Diphosphate + Pantothenate (R02473, EC 6.3.2.1). Catalysed by pantoate--beta-alanine ligase: FOB90_08310.
  L-Aspartate => beta-Alanine. L-Aspartate <=> beta-Alanine + CO2 (R00489, EC 4.1.1.11). Catalysed by aspartate 1-decarboxylase: FOB90_08315.
  3-Aminopropanal => beta-Alanine. 3-Aminopropanal + NAD+ + H2O <=> beta-Alanine + NADH + H+ (R00904, EC 1.2.1.3). Catalysed by aldehyde dehydrogenase (NAD+): FOB90_04265, FOB90_05595.
  4-Aminobutyraldehyde => 4-Aminobutanoate. 4-Aminobutyraldehyde + NAD+ + H2O <=> 4-Aminobutanoate + NADH + H+ (R02549, EC 1.2.1.3). Catalysed by aldehyde dehydrogenase (NAD+): FOB90_04265, FOB90_05595.
